Organism: Convivina intestini. Proteins placed by automatic annotation (unreviewed entries).

Sub-pathway: 4-methyl-5-(2-phosphoethyl)-thiazole from 5-(2-hydroxyethyl)-4-methylthiazole
Step 1 of 1: hydroxyethylthiazole kinase (EC 2.7.1.50). Genes: thiM (C7384_101142, A0A2U1DF78)
  5-(2-hydroxyethyl)-4-methylthiazole + ATP = 4-methyl-5-(2-phosphooxyethyl)-thiazole + ADP + H(+) [RHEA:24212]

Sub-pathway: thiamine phosphate from 4-amino-2-methyl-5-diphosphomethylpyrimidine and 4-methyl-5-(2-phosphoethyl)-thiazole
Step 1 of 1: thiamine phosphate synthase (EC 2.5.1.3). Genes: thiE (C7384_101143, A0A2U1DEY5)
  4-methyl-5-(2-phosphooxyethyl)-thiazole + 4-amino-2-methyl-5-(diphosphooxymethyl)pyrimidine + H(+) = thiamine phosphate + diphosphate [RHEA:22328]
  2-[(2R,5Z)-2-carboxy-4-methylthiazol-5(2H)-ylidene]ethyl phosphate + 4-amino-2-methyl-5-(diphosphooxymethyl)pyrimidine + 2 H(+) = thiamine phosphate + CO2 + diphosphate [RHEA:47844]
  2-(2-carboxy-4-methylthiazol-5-yl)ethyl phosphate + 4-amino-2-methyl-5-(diphosphooxymethyl)pyrimidine + 2 H(+) = thiamine phosphate + CO2 + diphosphate [RHEA:47848]

Not placed at a step:
Member: aminopyrimidine aminohydrolase (EC 3.5.99.2). Genes: C7384_101145 (A0A2U1DFA0)
  4-amino-5-aminomethyl-2-methylpyrimidine + H2O = 4-amino-5-hydroxymethyl-2-methylpyrimidine + NH4(+) [RHEA:31799]
  thiamine + H2O = 5-(2-hydroxyethyl)-4-methylthiazole + 4-amino-5-hydroxymethyl-2-methylpyrimidine + H(+) [RHEA:17509]

Pathway: thiamine diphosphate biosynthesis (cofactor biosynthesis) in Convivina intestini.
